EMBL GEMs Nitrospira moscoviensis NSP M 1: Reactions with no subsystem
Organism: Nitrospira moscoviensis NSP M 1
14 reactions and 11 genes.

reaction | equation | compartment | EC | gene rule | PMID
Alcohol dehydrogenase (ethanol, NADP) | Acetaldehyde + H+ + NADPH → Ethanol + NADP+ | cytosol | 1.1.1.71 | WP_053379607.1 | -
Cysteine transaminase irreversible | L-Glutamate + Mercaptopyruvate → 2-Oxoglutarate + L-Cysteine | cytosol | 2.6.1.3 | - | -
SCYSSL | 2 Reduced glutathione + S-Sulfo-L-cysteine ⇌ L-Cysteine + Oxidized glutathione + H+ + Sulfite | cytosol | - | - | -
Biomass reaction | 0.000215957 10-Formyltetrahydrofolate + 0.497466 L-Alanine + 0.000215957 S-Adenosyl-L-methionine + 0.286451 L-Arginine + 0.233442 L-Asparagine + 0.233442 L-Aspartate + 52.4155 ATP + 0.00504062 Calcium + 0.00504062 Chloride + 0.000557809 CoA + 9.68419e-05 Co2+ + 0.129292 CTP + 0.000686609 Cu2+ + 0.0886878 L-Cysteine + 0.0253397 DATP + 0.0261638 DCTP + 0.0261638 DGTP + 0.0253397 DTTP + 0.000215957 FAD + 0.00650293 Fe2+ + 0.00756142 Fe3+ + 0.254849 L-Glutamine + 0.254849 L-Glutamate + 0.59329 Glycine + 0.208303 GTP + 47.0666 H2O + 0.0917461 L-Histidine + 0.281354 L-Isoleucine + 0.189029 Potassium + 0.436303 L-Leucine + 0.332324 L-Lysine + 0.148832 L-Methionine + 0.00840103 Magnesium + 0.000215957 5,10-Methylenetetrahydrofolate + 0.000669178 Mn2+ + 9.68419e-05 Menaquinol 8 + 0.00177318 NAD+ + 0.000432883 NADP+ + 0.179414 L-Phenylalanine + 0.214074 L-Proline + 0.000215957 Pyridoxal 5'-phosphate + 0.000215957 Riboflavin + 0.208977 L-Serine + 0.004201 Sulfate + 0.000215957 5,6,7,8-Tetrahydrofolate + 0.000215957 Thiamine diphosphate + 0.245675 L-Threonine + 0.0550478 L-Tryptophan + 0.133541 L-Tyrosine + 0.0968419 Undecaprenyl-diphospho-N-acetylmuramoyl-(N-acetylglucosamine)-L-ala-D-glu-meso-2,6-diaminopimeloyl-D-ala-D-ala + 0.139553 UTP + 0.409798 L-Valine + 0.000330231 Zinc → 52.2462 ADP + 52.2462 H+ + 52.242 Phosphate + 0.749462 Diphosphate | cytosol | - | - | -
Flavodoxin reductase (NADPH) | H+ + NADPH + Flavodoxin (oxidized) - obsolete → NADP+ + Flavodoxin (reduced) - obsolete | cytosol | 1.19.1.1, 1.19.1. | WP_053379309.1 and WP_083447739.1 | -
Glutaredoxin reductase | Glutaredoxin (oxidized) + 2 Reduced glutathione → Glutaredoxin (reduced) + Oxidized glutathione | cytosol | 1.8.4.2 | WP_053381326.1 | -
3 hydroxyacyl CoA dehydrogenase  acetoacetyl CoA | Acetoacetyl-CoA + H+ + NADH ⇌ NAD+ + S 3 Hydroxybutyryl CoA | cytosol | - | WP_083447612.1 | -
3 hydroxyacyl CoA dehydratase  3 hydroxybutanoyl CoA | S 3 Hydroxybutyryl CoA ⇌ Crotonoyl-CoA + H2O | cytosol | - | WP_053377989.1 | -
IMP cyclohydrolase | 5-Formamido-1-(5-phospho-D-ribosyl)imidazole-4-carboxamide → H2O + IMP | cytosol | 3.5.4.10 | WP_053382124.1 | -
3-ketoacyl-CoA thiolase | 3-Oxohexanoyl-CoA + CoA → Acetyl-CoA + Butanoyl-CoA | cytosol | 2.3.1.9 | WP_083447613.1 | -
Hydroxymethylglutaryl CoA synthase (ir) | Acetoacetyl-CoA + Acetyl-CoA + H2O → CoA + H+ + Hydroxymethylglutaryl CoA | cytosol | 2.3.3.10 | - | -
PPGKr | D-Glucose 6-phosphate + H2O → D-Glucose + Phosphate | cytosol | 3.1.3.9 | WP_083448237.1 | -
Arsenate reductase (thioredoxin) | Arsenate + Reduced thioredoxin → Arsenite + H2O + Oxidized thioredoxin | cytosol | 1.20.4.4 | WP_053381116.1 | -
Ferredoxin thioredoxin reductase | 2 H+ + Oxidized thioredoxin + 2 Reduced ferredoxin → Reduced thioredoxin + 2 Oxidized ferredoxin | cytosol | 1.8.7.2 | WP_053381309.1 | -

Genes: WP_053379607.1, WP_053381116.1, WP_053377989.1, WP_053379309.1, WP_083447739.1, WP_053381309.1, WP_053381326.1, WP_083447612.1, WP_053382124.1, WP_083447613.1, WP_083448237.1